Organism: Chryseobacterium indologenes. Proteins placed by automatic annotation (unreviewed entries).

Sub-pathway: L-valine from pyruvate
Step 1 of 4: acetolactate synthase (EC 2.2.1.6). Genes: AOB46_00720 (A0A0N0ZXT3), AOB46_00715 (A0A0N0ZYD6)
  2 pyruvate + H(+) = (2S)-2-acetolactate + CO2 [RHEA:25249]
Step 3 of 4: dihydroxy-acid dehydratase (EC 4.2.1.9). Genes: ilvD (AOB46_00710, A0A0N1KT95)
  (2R)-2,3-dihydroxy-3-methylbutanoate = 3-methyl-2-oxobutanoate + H2O [RHEA:24809]
  (2R,3R)-2,3-dihydroxy-3-methylpentanoate = (S)-3-methyl-2-oxopentanoate + H2O [RHEA:27694]
Step 4 of 4: branched-chain-amino-acid transaminase (EC 2.6.1.42). Genes: ilvE (AOB46_00705, A0A0N0ZX31)
  L-leucine + 2-oxoglutarate = 4-methyl-2-oxopentanoate + L-glutamate [RHEA:18321]
  L-valine + 2-oxoglutarate = 3-methyl-2-oxobutanoate + L-glutamate [RHEA:24813]
  L-isoleucine + 2-oxoglutarate = (S)-3-methyl-2-oxopentanoate + L-glutamate [RHEA:24801]
Step 4 of 4: branched-chain-amino-acid transaminase (EC 2.6.1.42). Genes: AOB46_10420 (A0A0N0IW70)
  L-valine + 2-oxoglutarate = 3-methyl-2-oxobutanoate + L-glutamate [RHEA:24813]
  L-isoleucine + 2-oxoglutarate = (S)-3-methyl-2-oxopentanoate + L-glutamate [RHEA:24801]
  L-leucine + 2-oxoglutarate = 4-methyl-2-oxopentanoate + L-glutamate [RHEA:18321]

Not placed at a step:
Other members. Genes: AOB46_00725 (A0A0N1KTH4)

Pathway: L-valine biosynthesis (amino-acid biosynthesis) in Chryseobacterium indologenes.
